L-threonine biosynthesis in Maritimibacter alkaliphilus HTCC2654

Class: Amino-acid biosynthesis. Proteins placed by automatic annotation (unreviewed entries).

Sub-pathway: L-threonine from L-aspartate
Step 1 of 5: aspartate kinase (EC 2.7.2.4). Genes: RB2654_20473 (A3VAQ5)
  L-aspartate + ATP = 4-phospho-L-aspartate + ADP [RHEA:23776]
Step 2 of 5: aspartate-semialdehyde dehydrogenase (EC 1.2.1.11). Genes: asd (RB2654_16866, A3VBM8)
  L-aspartate 4-semialdehyde + phosphate + NADP(+) = 4-phospho-L-aspartate + NADPH + H(+) [RHEA:24284]
Step 5 of 5: threonine synthase (EC 4.2.3.1). Genes: RB2654_06484 (A3VFV9)
  O-phospho-L-homoserine + H2O = L-threonine + phosphate [RHEA:10840]

Not placed at a step:
Other members. Genes: RB2654_21303 (A3VKK8)
